# Spliceosome - Ursus americanus (American black bear) (part 1 of 2)
KEGG pathway uar03040
Organism: Ursus americanus (American black bear) (Eukaryotes > Animals > Mammals > Carnivora)
Projected from a reference pathway through KEGG orthologs, so not all of it need apply to this organism.
Class: Genetic Information Processing > Transcription

## Genes
* HSPA6 (123783522): LOW QUALITY PROTEIN: heat shock 70 kDa protein 6 [K03283]
* 123790987: heat shock 70 kDa protein 1 [K03283]
* 123790988: heat shock 70 kDa protein 1 [K03283]
* 123790989: heat shock 70 kDa protein 1-like [K03283]
* HSPA8 (123792681): heat shock cognate 71 kDa protein [K03283]
* SNW1 (123798933): SNW domain-containing protein 1 [K06063]
* PPIE (123776115): peptidyl-prolyl cis-trans isomerase E [K09564; EC 5.2.1.8]
* PPIH (123793820): peptidyl-prolyl cis-trans isomerase H [K09567; EC 5.2.1.8]
* PRPF19 (123785104): pre-mRNA-processing factor 19 [K10599; EC 2.3.2.27]
* SNRPB (123799010): small nuclear ribonucleoprotein-associated proteins B and B' [K11086]
* SNRPD1 (123782063): small nuclear ribonucleoprotein Sm D1 [K11087]
* SNRPD3 (123795614): small nuclear ribonucleoprotein Sm D3 [K11088]
* SNRPA (123783412): U1 small nuclear ribonucleoprotein A [K11091]
* SNRPA1 (123790778): U2 small nuclear ribonucleoprotein A' [K11092]
* SNRNP70 (123776280): U1 small nuclear ribonucleoprotein 70kDa [K11093]
* SNRPB2 (123800022): U2 small nuclear ribonucleoprotein B'' [K11094]
* SNRPC (123776206): U1 small nuclear ribonucleoprotein C [K11095]
* SNRPD2 (123778745): small nuclear ribonucleoprotein Sm D2 [K11096]
* 123783124: small nuclear ribonucleoprotein E-like [K11097]
* SNRPE (123785710): small nuclear ribonucleoprotein E [K11097]
* 123795853: small nuclear ribonucleoprotein E-like [K11097]
* SNRPF (123780700): small nuclear ribonucleoprotein F [K11098]
* 123799256: LOW QUALITY PROTEIN: small nuclear ribonucleoprotein F-like [K11098]
* 123799749: small nuclear ribonucleoprotein F-like [K11098]
* 123779861: LOW QUALITY PROTEIN: small nuclear ribonucleoprotein G-like [K11099]
* 123781791: small nuclear ribonucleoprotein G-like [K11099]
* 123784309: small nuclear ribonucleoprotein G-like [K11099]
* SNRPG (123786033): small nuclear ribonucleoprotein G [K11099]
* 123788471: small nuclear ribonucleoprotein G-like [K11099]
* SART1 (123778437): U4/U6.U5 tri-snRNP-associated protein 1 [K11984]
* LSM2 (123790990): U6 snRNA-associated Sm-like protein LSm2 [K12621]
* LSM3 (123802063): U6 snRNA-associated Sm-like protein LSm3 [K12622]
* LSM4 (123779905): U6 snRNA-associated Sm-like protein LSm4 isoform X1 [K12623]
* LSM5 (123789091): U6 snRNA-associated Sm-like protein LSm5 [K12624]
* 123801522: LOW QUALITY PROTEIN: U6 snRNA-associated Sm-like protein LSm5 [K12624]
* LSM6 (123793238): U6 snRNA-associated Sm-like protein LSm6 [K12625]
* LSM7 (123793990): U6 snRNA-associated Sm-like protein LSm7 [K12626]
* LSM8 (123789026): LSM8 homolog, U6 small nuclear RNA associated [K12627]
* PRPF4 (123788053): U4/U6 small nuclear ribonucleoprotein PRP4 [K12662]
* PPIL1 (123779572): peptidyl-prolyl cis-trans isomerase-like 1 isoform X1 [K12733; EC 5.2.1.8]
* 123787148: LOW QUALITY PROTEIN: heterogeneous nuclear ribonucleoprotein A1-like [K12741]
* HNRNPA1 (123794671): heterogeneous nuclear ribonucleoprotein A1 isoform X1 [K12741]
* HNRNPA3 (123798075): heterogeneous nuclear ribonucleoprotein A3 isoform X1 [K12741]
* DDX46 (123790338): probable ATP-dependent RNA helicase DDX46 isoform X1 [K12811; EC 5.6.2.7]
* DDX39B (123791021): spliceosome RNA helicase DDX39B [K12812; EC 5.6.2.7]
* DHX16 (123794282): pre-mRNA-splicing factor ATP-dependent RNA helicase DHX16 isoform X1 [K12813; EC 5.6.2.6]
* DHX38 (123800535): pre-mRNA-splicing factor ATP-dependent RNA helicase PRP16 [K12815; EC 5.6.2.6]
* CDC40 (123792947): pre-mRNA-processing factor 17 [K12816]
* PRPF18 (123786042): pre-mRNA-splicing factor 18 [K12817]
* DHX8 (123802987): ATP-dependent RNA helicase DHX8 [K12818; EC 5.6.2.6]
* SLU7 (123788555): pre-mRNA-processing factor SLU7 [K12819]
* DHX15 (123775881): pre-mRNA-splicing factor ATP-dependent RNA helicase DHX15 [K12820; EC 5.6.2.6]
* PRPF40A (123781963): pre-mRNA-processing factor 40 [K12821]
* PRPF40B (123794772): pre-mRNA-processing factor 40 [K12821]
* RBM25 (123799016): RNA-binding protein 25 [K12822]
* DDX5 (123803237): probable ATP-dependent RNA helicase DDX5 [K12823; EC 5.6.2.7]
* TCERG1 (123790191): transcription elongation regulator 1 [K12824]
* SF3A1 (123788160): splicing factor 3A subunit 1 [K12825]
* SF3A2 (123793995): splicing factor 3A subunit 2 [K12826]
* SF3A3 (123782255): splicing factor 3A subunit 3 [K12827]
* SF3B1 (123798164): splicing factor 3B subunit 1 isoform X1 [K12828]
* SF3B2 (123778502): splicing factor 3B subunit 2 [K12829]
* SF3B3 (123800541): splicing factor 3B subunit 3 [K12830]
* SF3B4 (123779231): splicing factor 3B subunit 4 [K12831]
* SF3B5 (123800412): splicing factor 3B subunit 5 [K12832]
* 123783935: pre-mRNA branch site protein p14 [K12833]
* SF3B6 (123799961): pre-mRNA branch site protein p14 [K12833]
* PHF5A (123780760): PHD finger-like domain-containing protein 5A [K12834]
* DDX42 (123803246): ATP-dependent RNA helicase DDX42 [K12835; EC 5.6.2.7]
* U2AF1 (123777480): splicing factor U2AF 35 kDa subunit [K12836]
* U2AF1L4 (123793893): splicing factor U2AF 35 kDa subunit [K12836]
* U2AF2 (123786917): splicing factor U2AF 65 kDa subunit [K12837]
* PUF60 (123779330): poly(U)-binding-splicing factor PUF60 [K12838]
* SMNDC1 (123795948): survival of motor neuron-related-splicing factor 30 [K12839]
* RBM17 (123802302): splicing factor 45 [K12840]
* CHERP (123779865): calcium homeostasis endoplasmic reticulum protein [K12841]
* U2SURP (123802586): U2-associated protein SR140 [K12842]
* PRPF3 (123787747): U4/U6 small nuclear ribonucleoprotein PRP3 [K12843]
* PRPF31 (123786962): U4/U6 small nuclear ribonucleoprotein PRP31 [K12844]
* SNU13 (123780813): U4/U6 small nuclear ribonucleoprotein SNU13 [K12845]
* SNRNP27 (123786024): U4/U6.U5 tri-snRNP-associated protein 3 [K12846]
* USP39 (123799668): U4/U6.U5 tri-snRNP-associated protein 2 [K12847]
* ZMAT2 (123790259): U4/U6.U5 tri-snRNP component SNU23 [K12848]
* PRPF38A (123793692): pre-mRNA-splicing factor 38A [K12849]
* PRPF38B (123795128): pre-mRNA-splicing factor 38B [K12850]
* EFTUD2 (123802972): 116 kDa U5 small nuclear ribonucleoprotein component [K12852]
* SNRNP200 (123799787): U5 small nuclear ribonucleoprotein 200 kDa helicase [K12854; EC 5.6.2.6]
* PRPF6 (123790139): pre-mRNA-processing factor 6 [K12855]
* PRPF8 (123776892): pre-mRNA-processing factor 8 [K12856]
* SNRNP40 (123782270): Prp8 binding protein [K12857]
* DDX23 (123794792): probable ATP-dependent RNA helicase DDX23 [K12858; EC 5.6.2.7]
* TXNL4A (123787503): U5 snRNP protein, DIM1 family [K12859]
* CDC5L (123795100): cell division cycle 5-like protein isoform X1 [K12860]
* BCAS2 (123795041): pre-mRNA-splicing factor SPF27 [K12861]
* PLRG1 (123793205): pleiotropic regulator 1 isoform X1 [K12862]
* CWC15 (123787857): protein CWC15 [K12863]
* CTNNBL1 (123796971): beta-catenin-like protein 1 [K12864]
* WBP11 (123781740): WW domain-binding protein 11 [K12866]
* XAB2 (123777555): pre-mRNA-splicing factor SYF1 [K12867]
* 123782357: pre-mRNA-splicing factor SYF2 [K12868]
* CRNKL1 (123800277): crooked neck-like protein 1 [K12869]
* ISY1 (123801967): pre-mRNA-splicing factor ISY1 [K12870]
* CCDC12 (123780068): coiled-coil domain-containing protein 12 [K12871]
* RBM22 (123803663): pre-mRNA-splicing factor RBM22/SLT11 [K12872]
* BUD31 (123777325): bud site selection protein 31 [K12873]
* AQR (123803991): intron-binding protein aquarius [K12874]
* ACIN1 (123795784): apoptotic chromatin condensation inducer in the nucleus isoform X1 [K12875]
* RBM8A (123778687): RNA-binding protein 8A isoform X1 [K12876]
* MAGOHB (123781563): protein mago nashi homolog 2 [K12877]
* 123781564: uncharacterized protein LOC123781564 isoform X1 [K12877]
* MAGOH (123793678): protein mago nashi homolog [K12877]
* THOC1 (123782091): THO complex subunit 1 [K12878]
* THOC2 (123797199): THO complex subunit 2 isoform X1 [K12879]
* THOC3 (123795930): THO complex subunit 3 isoform X1 [K12880]
* ALYREF (123777935): THO complex subunit 4 [K12881]
* NCBP1 (123781137): nuclear cap-binding protein subunit 1 isoform X1 [K12882]
* NCBP2L (123789896): nuclear cap-binding protein subunit 2-like [K12883]
* 123793470: nuclear cap-binding protein subunit 2-like [K12883]
* NCBP2 (123802158): nuclear cap-binding protein subunit 2 isoform X1 [K12883]
* HNRNPC (123783939): heterogeneous nuclear ribonucleoprotein C1/C2 [K12884]
* RBMX (123787607): heterogeneous nuclear ribonucleoprotein G [K12885]
* HNRNPK (123781411): heterogeneous nuclear ribonucleoprotein K isoform X1 [K12886]
* HNRNPM (123777665): heterogeneous nuclear ribonucleoprotein M [K12887]
* HNRNPU (123791436): heterogeneous nuclear ribonucleoprotein U [K12888]
* PCBP1 (123786029): poly(rC)-binding protein 1 [K12889]
* SRSF1 (123777189): serine/arginine-rich splicing factor 1 [K12890]
* SRSF2 (123802902): serine/arginine-rich splicing factor 2/8 [K12891]
* SRSF3 (123779567): serine/arginine-rich splicing factor 3 [K12892]
* SRSF4 (123782460): serine/arginine-rich splicing factor 4/5/6 [K12893]
* SRSF6 (123797001): serine/arginine-rich splicing factor 4/5/6 [K12893]
* SRSF5 (123799037): serine/arginine-rich splicing factor 4/5/6 [K12893]
* SRSF7 (123799815): serine/arginine-rich splicing factor 7 [K12896]
* TRA2B (123778920): transformer-2 protein [K12897]
* TRA2A (123789172): transformer-2 protein [K12897]
* 123776421: serine/arginine-rich splicing factor 10 [K12900]
* SRSF10 (123782176): serine/arginine-rich splicing factor 10 [K12900]
* 123778955: uncharacterized protein LOC123778955 [K13025; EC 5.6.2.7]
* EIF4A3 (123803044): eukaryotic initiation factor 4A-III [K13025; EC 5.6.2.7]
* SF1 (123778285): splicing factor 1 [K13095]
* FUS (123784679): RNA-binding protein FUS [K13098]
* GPKOW (123797180): G patch domain and KOW motifs-containing protein [K13101]
* BUD13 (123792591): pre-mRNA-splicing factor CWC26 [K13106]
* RBMX2 (123789866): RNA-binding motif protein, X-linked 2 [K13107]
* SNIP1 (123782312): smad nuclear-interacting protein 1 [K13108]
* THOC5 (123788148): THO complex subunit 5 homolog isoform X1 [K13174]
* THOC6 (123783540): THO complex subunit 6 homolog isoform X1 [K13175]
* THOC7 (123798814): THO complex subunit 7 homolog [K13176]
* 123802688: LOW QUALITY PROTEIN: THO complex subunit 7 homolog [K13176]
* 123776096: U1 spliceosomal RNA [K14276]
* 123776496: U1 spliceosomal RNA [K14276]
* 123777213: U1 spliceosomal RNA [K14276]
* 123777224: U1 spliceosomal RNA [K14276]
* 123777229: U1 spliceosomal RNA [K14276]
* 123778705: U1 spliceosomal RNA [K14276]
* 123778706: U1 spliceosomal RNA [K14276]
* 123779232: U1 spliceosomal RNA [K14276]
* 123780210: U1 spliceosomal RNA [K14276]
* 123782481: U1 spliceosomal RNA [K14276]
* 123783824: U1 spliceosomal RNA [K14276]
* 123784440: U1 spliceosomal RNA [K14276]
* 123784441: U1 spliceosomal RNA [K14276]
* 123784471: U1 spliceosomal RNA [K14276]
* 123784477: U1 spliceosomal RNA [K14276]
* 123787592: U1 spliceosomal RNA [K14276]
* 123787687: U1 spliceosomal RNA [K14276]
* 123789868: U1 spliceosomal RNA [K14276]
* 123789878: U1 spliceosomal RNA [K14276]
* 123790625: U1 spliceosomal RNA [K14276]
* 123790636: U1 spliceosomal RNA [K14276]
* 123791443: U1 spliceosomal RNA [K14276]
* 123791444: U1 spliceosomal RNA [K14276]
* 123791596: U1 spliceosomal RNA [K14276]
* 123792011: U1 spliceosomal RNA [K14276]
* 123793414: U1 spliceosomal RNA [K14276]
* 123793425: U1 spliceosomal RNA [K14276]
* 123793466: U1 spliceosomal RNA [K14276]
* 123794283: U1 spliceosomal RNA [K14276]
* 123794369: U1 spliceosomal RNA [K14276]
* 123794380: U1 spliceosomal RNA [K14276]
* 123794851: U1 spliceosomal RNA [K14276]
* 123795819: U1 spliceosomal RNA [K14276]
* 123795825: U1 spliceosomal RNA [K14276]
* 123795826: U1 spliceosomal RNA [K14276]
* 123796062: U1 spliceosomal RNA [K14276]
* 123796885: U1 spliceosomal RNA [K14276]
* 123798325: U1 spliceosomal RNA [K14276]
* 123799607: U1 spliceosomal RNA [K14276]
* 123801475: U1 spliceosomal RNA [K14276]
* 123802210: U1 spliceosomal RNA [K14276]
* 123803371: U1 spliceosomal RNA [K14276]
* 123803555: U1 spliceosomal RNA [K14276]
* 123803649: U1 spliceosomal RNA [K14276]
* 123775884: U2 spliceosomal RNA [K14277]
* 123776097: U2 spliceosomal RNA [K14277]
* 123777230: U2 spliceosomal RNA [K14277]
* 123778275: U2 spliceosomal RNA [K14277]
* 123779270: U2 spliceosomal RNA [K14277]
* 123779487: U2 spliceosomal RNA [K14277]
* 123781392: U2 spliceosomal RNA [K14277]
* 123781800: U2 spliceosomal RNA [K14277]
* 123781969: U2 spliceosomal RNA [K14277]
* 123781970: U2 spliceosomal RNA [K14277]
* 123781971: U2 spliceosomal RNA [K14277]
* 123783457: U2 spliceosomal RNA [K14277]
* 123784442: U2 spliceosomal RNA [K14277]
* 123785589: U2 spliceosomal RNA [K14277]
* 123786294: U2 spliceosomal RNA [K14277]
* 123787569: U2 spliceosomal RNA [K14277]
* 123787782: U2 spliceosomal RNA [K14277]
* 123788263: U2 spliceosomal RNA [K14277]
* 123789146: U2 spliceosomal RNA [K14277]
* 123789703: U2 spliceosomal RNA [K14277]
* 123789704: U2 spliceosomal RNA [K14277]
* 123789705: U2 spliceosomal RNA [K14277]
* 123789845: U2 spliceosomal RNA [K14277]
* 123789855: U2 spliceosomal RNA [K14277]
* 123793846: U2 spliceosomal RNA [K14277]
* 123794071: U2 spliceosomal RNA [K14277]
* 123795462: U2 spliceosomal RNA [K14277]
* 123796860: U2 spliceosomal RNA [K14277]
* 123797221: U2 spliceosomal RNA [K14277]
* 123797715: U2 spliceosomal RNA [K14277]
* 123798002: U2 spliceosomal RNA [K14277]
* 123798613: U2 spliceosomal RNA [K14277]
* 123799325: U2 spliceosomal RNA [K14277]
* 123800265: U2 spliceosomal RNA [K14277]
* 123800884: U2 spliceosomal RNA [K14277]
* 123801194: U2 spliceosomal RNA [K14277]
* 123802593: U2 spliceosomal RNA [K14277]
* 123802887: U2 spliceosomal RNA [K14277]
* 123802891: U2 spliceosomal RNA [K14277]
* 123802892: U2 spliceosomal RNA [K14277]
* 123802893: U2 spliceosomal RNA [K14277]
* 123802894: U2 spliceosomal RNA [K14277]
* 123803267: U2 spliceosomal RNA [K14277]
* 123803278: U2 spliceosomal RNA [K14277]
* 123803279: U2 spliceosomal RNA [K14277]
* 123803280: U2 spliceosomal RNA [K14277]
* 123776177: U4 spliceosomal RNA [K14278]
* 123776568: U4 spliceosomal RNA [K14278]
* 123779519: U4 spliceosomal RNA [K14278]
* 123781393: U4 spliceosomal RNA [K14278]
* 123782110: U4 spliceosomal RNA [K14278]
* 123785014: U4 spliceosomal RNA [K14278]
* 123786846: U4 spliceosomal RNA [K14278]
* 123788317: U4 spliceosomal RNA [K14278]
* 123788318: U4 spliceosomal RNA [K14278]
* 123793015: U4 spliceosomal RNA [K14278]
* 123794402: U4 spliceosomal RNA [K14278]
* 123795433: U4 spliceosomal RNA [K14278]
* 123798326: U4 spliceosomal RNA [K14278]
* 123798361: U4 spliceosomal RNA [K14278]
* 123800184: U4 spliceosomal RNA [K14278]
* 123801929: U4 spliceosomal RNA [K14278]
* 123776521: U5 spliceosomal RNA [K14279]
* 123779634: U5 spliceosomal RNA [K14279]
* 123784447: U5 spliceosomal RNA [K14279]
* 123785885: U5 spliceosomal RNA [K14279]
* 123787907: U5 spliceosomal RNA [K14279]
* 123788108: U5 spliceosomal RNA [K14279]
* 123793404: U5 spliceosomal RNA [K14279]
* 123793849: U5 spliceosomal RNA [K14279]
* 123793850: U5 spliceosomal RNA [K14279]
* 123798604: U5 spliceosomal RNA [K14279]
* 123798616: U5 spliceosomal RNA [K14279]
* 123800881: U5 spliceosomal RNA [K14279]
* 123800888: U5 spliceosomal RNA [K14279]
* 123803257: U5 spliceosomal RNA [K14279]
* 123804106: U5 spliceosomal RNA [K14279]
* 123804107: U5 spliceosomal RNA [K14279]
* 123775426: U6 spliceosomal RNA [K14280]
* 123775427: U6 spliceosomal RNA [K14280]
* 123775608: U6 spliceosomal RNA [K14280]
* 123775771: U6 spliceosomal RNA [K14280]
* 123775772: U6 spliceosomal RNA [K14280]
* 123775882: U6 spliceosomal RNA [K14280]
* 123775883: U6 spliceosomal RNA [K14280]
* 123775916: U6 spliceosomal RNA [K14280]
* 123776089: U6 spliceosomal RNA [K14280]
* 123776091: U6 spliceosomal RNA [K14280]
* 123776092: U6 spliceosomal RNA [K14280]
* 123776093: U6 spliceosomal RNA [K14280]
* 123776131: U6 spliceosomal RNA [K14280]
* 123776132: U6 spliceosomal RNA [K14280]
* 123776151: U6 spliceosomal RNA [K14280]
* 123776178: U6 spliceosomal RNA [K14280]
* 123776222: U6 spliceosomal RNA [K14280]
* 123776223: U6 spliceosomal RNA [K14280]
* 123776367: U6 spliceosomal RNA [K14280]
* 123776500: U6 spliceosomal RNA [K14280]
* 123776528: U6 spliceosomal RNA [K14280]
* 123776532: U6 spliceosomal RNA [K14280]
* 123776534: U6 spliceosomal RNA [K14280]
* 123776558: U6 spliceosomal RNA [K14280]
* 123776559: U6 spliceosomal RNA [K14280]
* 123776560: U6 spliceosomal RNA [K14280]
* 123776562: U6 spliceosomal RNA [K14280]
* 123776563: U6 spliceosomal RNA [K14280]
* 123776564: U6 spliceosomal RNA [K14280]
* 123776688: U6 spliceosomal RNA [K14280]
* 123776701: U6 spliceosomal RNA [K14280]
* 123776702: U6 spliceosomal RNA [K14280]
* 123776824: U6 spliceosomal RNA [K14280]
* 123776826: U6 spliceosomal RNA [K14280]
* 123776827: U6 spliceosomal RNA [K14280]
* 123776828: U6 spliceosomal RNA [K14280]
* 123777208: U6 spliceosomal RNA [K14280]
* 123777209: U6 spliceosomal RNA [K14280]
* 123777210: U6 spliceosomal RNA [K14280]
* 123777211: U6 spliceosomal RNA [K14280]
* 123777212: U6 spliceosomal RNA [K14280]
* 123777214: U6 spliceosomal RNA [K14280]
* 123777215: U6 spliceosomal RNA [K14280]
* 123777353: U6 spliceosomal RNA [K14280]
* 123777437: U6 spliceosomal RNA [K14280]
* 123777465: U6 spliceosomal RNA [K14280]
* 123777466: U6 spliceosomal RNA [K14280]
* 123777467: U6 spliceosomal RNA [K14280]
* 123777494: U6 spliceosomal RNA [K14280]
* 123777669: U6 spliceosomal RNA [K14280]
* 123777688: U6 spliceosomal RNA [K14280]
* 123777689: U6 spliceosomal RNA [K14280]
* 123777778: U6 spliceosomal RNA [K14280]
* 123777779: U6 spliceosomal RNA [K14280]
* 123777878: U6 spliceosomal RNA [K14280]
* 123778085: U6 spliceosomal RNA [K14280]
* 123778130: U6 spliceosomal RNA [K14280]
* 123778131: U6 spliceosomal RNA [K14280]
* 123778157: U6 spliceosomal RNA [K14280]
* 123778201: U6 spliceosomal RNA [K14280]
* 123778281: U6 spliceosomal RNA [K14280]
* 123778291: U6 spliceosomal RNA [K14280]
* 123778293: U6 spliceosomal RNA [K14280]
* 123778297: U6 spliceosomal RNA [K14280]
* 123778532: U6 spliceosomal RNA [K14280]
* 123778533: U6 spliceosomal RNA [K14280]
* 123778534: U6 spliceosomal RNA [K14280]
* 123778583: U6 spliceosomal RNA [K14280]
* 123778588: U6 spliceosomal RNA [K14280]
* 123778589: U6 spliceosomal RNA [K14280]
* 123778707: U6 spliceosomal RNA [K14280]
* 123778764: U6 spliceosomal RNA [K14280]
* 123778765: U6 spliceosomal RNA [K14280]
* 123778766: U6 spliceosomal RNA [K14280]
* 123778793: U6 spliceosomal RNA [K14280]
* 123778877: U6 spliceosomal RNA [K14280]
* 123778878: U6 spliceosomal RNA [K14280]
* 123778980: U6 spliceosomal RNA [K14280]
* 123778993: U6 spliceosomal RNA [K14280]
* 123779035: U6 spliceosomal RNA [K14280]
* 123779036: U6 spliceosomal RNA [K14280]
* 123779043: U6 spliceosomal RNA [K14280]
* 123779075: U6 spliceosomal RNA [K14280]
* 123779117: U6 spliceosomal RNA [K14280]
* 123779185: U6 spliceosomal RNA [K14280]
* 123779271: U6 spliceosomal RNA [K14280]
* 123779324: U6 spliceosomal RNA [K14280]
* 123779520: U6 spliceosomal RNA [K14280]
* 123779521: U6 spliceosomal RNA [K14280]
* 123779522: U6 spliceosomal RNA [K14280]
* 123779552: U6 spliceosomal RNA [K14280]
* 123779600: U6 spliceosomal RNA [K14280]
* 123779601: U6 spliceosomal RNA [K14280]
* 123779612: U6 spliceosomal RNA [K14280]
* 123779635: U6 spliceosomal RNA [K14280]
* 123779644: U6 spliceosomal RNA [K14280]
* 123780085: U6 spliceosomal RNA [K14280]
* 123780086: U6 spliceosomal RNA [K14280]
* 123780087: U6 spliceosomal RNA [K14280]
* 123780107: U6 spliceosomal RNA [K14280]
* 123780132: U6 spliceosomal RNA [K14280]
* 123780133: U6 spliceosomal RNA [K14280]
* 123780206: U6 spliceosomal RNA [K14280]
* 123780447: U6 spliceosomal RNA [K14280]
* 123780448: U6 spliceosomal RNA [K14280]
* 123780528: U6 spliceosomal RNA [K14280]
* 123780534: U6 spliceosomal RNA [K14280]
* 123780557: U6 spliceosomal RNA [K14280]
* 123780561: U6 spliceosomal RNA [K14280]
* 123780626: U6 spliceosomal RNA [K14280]
* 123780657: U6 spliceosomal RNA [K14280]
* 123780955: U6 spliceosomal RNA [K14280]
* 123780956: U6 spliceosomal RNA [K14280]
* 123780957: U6 spliceosomal RNA [K14280]
* 123780959: U6 spliceosomal RNA [K14280]
* 123780960: U6 spliceosomal RNA [K14280]
* 123780961: U6 spliceosomal RNA [K14280]
* 123780962: U6 spliceosomal RNA [K14280]
* 123780965: U6 spliceosomal RNA [K14280]
* 123780966: U6 spliceosomal RNA [K14280]
* 123780967: U6 spliceosomal RNA [K14280]
* 123780968: U6 spliceosomal RNA [K14280]
* 123780969: U6 spliceosomal RNA [K14280]
* 123781362: U6 spliceosomal RNA [K14280]
* 123781363: U6 spliceosomal RNA [K14280]
* 123781364: U6 spliceosomal RNA [K14280]
* 123781365: U6 spliceosomal RNA [K14280]
* 123781366: U6 spliceosomal RNA [K14280]
* 123781368: U6 spliceosomal RNA [K14280]
* 123781369: U6 spliceosomal RNA [K14280]
* 123781370: U6 spliceosomal RNA [K14280]
* 123781371: U6 spliceosomal RNA [K14280]
* 123781372: U6 spliceosomal RNA [K14280]
* 123781373: U6 spliceosomal RNA [K14280]
* 123781374: U6 spliceosomal RNA [K14280]
* 123781375: U6 spliceosomal RNA [K14280]
* 123781376: U6 spliceosomal RNA [K14280]
* 123781380: U6 spliceosomal RNA [K14280]
* 123781382: U6 spliceosomal RNA [K14280]
* 123781384: U6 spliceosomal RNA [K14280]
* 123781478: U6 spliceosomal RNA [K14280]
* 123781479: U6 spliceosomal RNA [K14280]
* 123781481: U6 spliceosomal RNA [K14280]
* 123781482: U6 spliceosomal RNA [K14280]
* 123781483: U6 spliceosomal RNA [K14280]
* 123781484: U6 spliceosomal RNA [K14280]
* 123781529: U6 spliceosomal RNA [K14280]
* 123781531: U6 spliceosomal RNA [K14280]
* 123781697: U6 spliceosomal RNA [K14280]
* 123781794: U6 spliceosomal RNA [K14280]
* 123781796: U6 spliceosomal RNA [K14280]
* 123781801: U6 spliceosomal RNA [K14280]
* 123781803: U6 spliceosomal RNA [K14280]
* 123781972: U6 spliceosomal RNA [K14280]
* 123782101: U6 spliceosomal RNA [K14280]
* 123782102: U6 spliceosomal RNA [K14280]
* 123782103: U6 spliceosomal RNA [K14280]
* 123782104: U6 spliceosomal RNA [K14280]
* 123782482: U6 spliceosomal RNA [K14280]
* 123782483: U6 spliceosomal RNA [K14280]
* 123782484: U6 spliceosomal RNA [K14280]
* 123782485: U6 spliceosomal RNA [K14280]
* 123782486: U6 spliceosomal RNA [K14280]
* 123782492: U6 spliceosomal RNA [K14280]
* 123782502: U6 spliceosomal RNA [K14280]
* 123782503: U6 spliceosomal RNA [K14280]
* 123782504: U6 spliceosomal RNA [K14280]
* 123782578: U6 spliceosomal RNA [K14280]
* 123782579: U6 spliceosomal RNA [K14280]
* 123783145: U6 spliceosomal RNA [K14280]
* 123783146: U6 spliceosomal RNA [K14280]
* 123783148: U6 spliceosomal RNA [K14280]
* 123783149: U6 spliceosomal RNA [K14280]
* 123783151: U6 spliceosomal RNA [K14280]
* 123783152: U6 spliceosomal RNA [K14280]
* 123783153: U6 spliceosomal RNA [K14280]
* 123783154: U6 spliceosomal RNA [K14280]
* 123783155: U6 spliceosomal RNA [K14280]
* 123783156: U6 spliceosomal RNA [K14280]
* 123783157: U6 spliceosomal RNA [K14280]
* 123783158: U6 spliceosomal RNA [K14280]
* 123783159: U6 spliceosomal RNA [K14280]
* 123783160: U6 spliceosomal RNA [K14280]
* 123783164: U6 spliceosomal RNA [K14280]
* 123783165: U6 spliceosomal RNA [K14280]
* 123783168: U6 spliceosomal RNA [K14280]
* 123783205: U6 spliceosomal RNA [K14280]
* 123783206: U6 spliceosomal RNA [K14280]
* 123783208: U6 spliceosomal RNA [K14280]
* 123783209: U6 spliceosomal RNA [K14280]
* 123783384: U6 spliceosomal RNA [K14280]
* 123783388: U6 spliceosomal RNA [K14280]
* 123783390: U6 spliceosomal RNA [K14280]
* 123783394: U6 spliceosomal RNA [K14280]
* 123783397: U6 spliceosomal RNA [K14280]
* 123783401: U6 spliceosomal RNA [K14280]
* 123783405: U6 spliceosomal RNA [K14280]
* 123783414: U6 spliceosomal RNA [K14280]
* 123783419: U6 spliceosomal RNA [K14280]
* 123783426: U6 spliceosomal RNA [K14280]
* 123783430: U6 spliceosomal RNA [K14280]
* 123783441: U6 spliceosomal RNA [K14280]
* 123783462: U6 spliceosomal RNA [K14280]
* 123783833: U6 spliceosomal RNA [K14280]
* 123783834: U6 spliceosomal RNA [K14280]
* 123783835: U6 spliceosomal RNA [K14280]
* 123783836: U6 spliceosomal RNA [K14280]
* 123783942: U6 spliceosomal RNA [K14280]
* 123784007: U6 spliceosomal RNA [K14280]
* 123784008: U6 spliceosomal RNA [K14280]
* 123784009: U6 spliceosomal RNA [K14280]
* 123784010: U6 spliceosomal RNA [K14280]
* 123784448: U6 spliceosomal RNA [K14280]
* 123784449: U6 spliceosomal RNA [K14280]
* 123784450: U6 spliceosomal RNA [K14280]
* 123784451: U6 spliceosomal RNA [K14280]
* 123784453: U6 spliceosomal RNA [K14280]
* 123784454: U6 spliceosomal RNA [K14280]
* 123784456: U6 spliceosomal RNA [K14280]
* 123784457: U6 spliceosomal RNA [K14280]
* 123784458: U6 spliceosomal RNA [K14280]
* 123784460: U6 spliceosomal RNA [K14280]
* 123784461: U6 spliceosomal RNA [K14280]
* 123784462: U6 spliceosomal RNA [K14280]
* 123784463: U6 spliceosomal RNA [K14280]
* 123784464: U6 spliceosomal RNA [K14280]
* 123784466: U6 spliceosomal RNA [K14280]
* 123784468: U6 spliceosomal RNA [K14280]
* 123784575: U6 spliceosomal RNA [K14280]
* 123784576: U6 spliceosomal RNA [K14280]
* 123784794: U6 spliceosomal RNA [K14280]
* 123784795: U6 spliceosomal RNA [K14280]
* 123784796: U6 spliceosomal RNA [K14280]
* 123784797: U6 spliceosomal RNA [K14280]
